Protoporphyrin-IX biosynthesis in Ruegeria marisrubri

Class: Porphyrin-containing compound metabolism. Proteins placed by automatic annotation (unreviewed entries).

Sub-pathway: 5-aminolevulinate from glycine
Step 1 of 1: 5-aminolevulinate synthase (EC 2.3.1.37). Genes: AVO45_15305 (A0A0X3TGM1), AVO45_07045 (A0A0X3U5C2)
  succinyl-CoA + glycine + H(+) = 5-aminolevulinate + CO2 + CoA [RHEA:12921]

Sub-pathway: coproporphyrinogen-III from 5-aminolevulinate
Step 1 of 4: porphobilinogen synthase (EC 4.2.1.24). Genes: AVO45_03695 (A0A101CZC3)
  2 5-aminolevulinate = porphobilinogen + 2 H2O + H(+) [RHEA:24064]
Step 2 of 4: hydroxymethylbilane synthase (EC 2.5.1.61). Genes: hemC (AVO45_11195, A0A0X3TL25)
  4 porphobilinogen + H2O = hydroxymethylbilane + 4 NH4(+) [RHEA:13185]
Step 4 of 4: uroporphyrinogen decarboxylase (EC 4.1.1.37). Genes: hemE (AVO45_11200, A0A0X3TSY7)
  uroporphyrinogen III + 4 H(+) = coproporphyrinogen III + 4 CO2 [RHEA:19865]

Sub-pathway: protoporphyrinogen-IX from coproporphyrinogen-III (AdoMet route)
Step 1 of 1: coproporphyrinogen dehydrogenase (EC 1.3.98.3). Genes: AVO45_12345 (A0A0X3TLF3)
  coproporphyrinogen III + 2 S-adenosyl-L-methionine = protoporphyrinogen IX + 2 5'-deoxyadenosine + 2 L-methionine + 2 CO2 [RHEA:15425]

Sub-pathway: protoporphyrin-IX from protoporphyrinogen-IX
Step 1 of 1. Genes: AVO45_08760 (A0A0X3TQN2)
  protoporphyrinogen IX + 3 A = protoporphyrin IX + 3 AH2 [RHEA:62000]
